MapMan bin: Phytohormone action > strigolactone > perception and signal transduction > signal transducer (DLK2)
Species: Carpinus fangiana
Database: MapMan bin assignment (PLAZA 5.0)
Identifier: 11.9.2.5
Parent bin: Phytohormone action > strigolactone > perception and signal transduction

Genes assigned to this bin (1):
- Cfa003288
